Lipoprotein biosynthesis (signal peptide cleavage) in Brenneria rubrifaciens

Class: Protein modification. Proteins placed by automatic annotation (unreviewed entries).

Other members. Genes: lspA (EH207_14485, A0A4P8QR72)
